Amino sugar and nucleotide sugar metabolism - Aerococcus loyolae
KEGG pathway aloy00520
Organism: Aerococcus loyolae (Prokaryotes > Bacteria > Bacilli > Aerococcus)
Genes are placed on KEGG's reference pathway by orthology. The organism may not use every step.
Class: Metabolism > Glycan biosynthesis and metabolism

UDP-MurNAc biosynthesis, Fru-6P => UDP-MurNAc (module M00995, complete in this genome):
(1) D-Fructose 6-phosphate => D-Glucosamine 6-phosphate. L-Glutamine + D-Fructose 6-phosphate <=> L-Glutamate + D-Glucosamine 6-phosphate (R00768, EC 2.6.1.16). Catalysed by glutamine---fructose-6-phosphate transaminase (isomerizing): glmS (CJ190_002635).
(2) D-Glucosamine 6-phosphate <=> alpha-D-Glucosamine 1-phosphate. alpha-D-Glucosamine 1-phosphate <=> D-Glucosamine 6-phosphate (R02060, EC 5.4.2.10). Catalysed by phosphoglucosamine mutase: glmM (CJ190_000270).
(3) alpha-D-Glucosamine 1-phosphate => N-Acetyl-alpha-D-glucosamine 1-phosphate. Acetyl-CoA + alpha-D-Glucosamine 1-phosphate <=> CoA + N-Acetyl-alpha-D-glucosamine 1-phosphate (R05332, EC 2.3.1.157). Catalysed by bifunctional UDP-N-acetylglucosamine pyrophosphorylase / glucosamine-1-phosphate N-acetyltransferase: glmU (CJ190_007330).
(4) N-Acetyl-alpha-D-glucosamine 1-phosphate => UDP-N-acetyl-alpha-D-glucosamine. UTP + N-Acetyl-alpha-D-glucosamine 1-phosphate <=> Diphosphate + UDP-N-acetyl-alpha-D-glucosamine (R00416, EC 2.7.7.23). Catalysed by bifunctional UDP-N-acetylglucosamine pyrophosphorylase / glucosamine-1-phosphate N-acetyltransferase: glmU.
(5) UDP-N-acetyl-alpha-D-glucosamine => UDP-N-acetyl-3-(1-carboxyvinyl)-D-glucosamine. Phosphoenolpyruvate + UDP-N-acetyl-alpha-D-glucosamine <=> UDP-N-acetyl-3-(1-carboxyvinyl)-D-glucosamine + Orthophosphate (R00660, EC 2.5.1.7). Catalysed by UDP-N-acetylglucosamine 1-carboxyvinyltransferase: CJ190_000630, murA (CJ190_003790), CJ190_007505.
(6) UDP-N-acetyl-3-(1-carboxyvinyl)-D-glucosamine => UDP-N-acetylmuramate. UDP-N-acetylmuramate + NAD+ <=> UDP-N-acetyl-3-(1-carboxyvinyl)-D-glucosamine + NADH + H+ (R03191, EC 1.3.1.98). Catalysed by UDP-N-acetylmuramate dehydrogenase: murB (CJ190_006360). Alternatively: UDP-N-acetylmuramate + NADP+ <=> UDP-N-acetyl-3-(1-carboxyvinyl)-D-glucosamine + NADPH + H+ (R03192, EC 1.3.1.98). Catalysed by UDP-N-acetylmuramate dehydrogenase: murB.

UDP-Glc biosynthesis, Glc => UDP-Glc (module M00549, complete in this genome):
(1) alpha-D-Glucose => alpha-D-Glucose 6-phosphate. ATP + alpha-D-Glucose <=> ADP + alpha-D-Glucose 6-phosphate (R01786, EC 2.7.1.2). Catalysed by glucokinase: CJ190_002615.
(2) alpha-D-Glucose 6-phosphate <=> D-Glucose 1-phosphate. D-Glucose 1-phosphate <=> alpha-D-Glucose 6-phosphate (R00959, EC 5.4.2.2). Catalysed by phosphoglucomutase: CJ190_008000.
(3) D-Glucose 1-phosphate <=> UDP-glucose. UTP + D-Glucose 1-phosphate <=> Diphosphate + UDP-glucose (R00289, EC 2.7.7.9). Catalysed by UTP--glucose-1-phosphate uridylyltransferase: CJ190_006510, galU (CJ190_008020).

Further reactions:
- UDP-glucose => UDP-glucuronate. UDP-glucose + H2O + 2 NAD+ <=> UDP-glucuronate + 2 NADH + 2 H+ (R00286, EC 1.1.1.22). Catalysed by UDPglucose 6-dehydrogenase: CJ190_005535.
- UDP-glucose <=> UDP-alpha-D-galactose (R00291, EC 5.1.3.2). Catalysed by UDP-glucose 4-epimerase: galE (CJ190_006865).
- D-Glucosamine 6-phosphate => D-Fructose 6-phosphate. D-Glucosamine 6-phosphate + H2O <=> D-Fructose 6-phosphate + Ammonia (R00765, EC 3.5.99.6). Catalysed by glucosamine-6-phosphate deaminase: nagB (CJ190_001105).
- N-Acetyl-D-mannosamine 6-phosphate <=> N-Acetyl-D-glucosamine 6-phosphate. N-Acetyl-D-glucosamine 6-phosphate <=> N-Acetyl-D-mannosamine 6-phosphate (R02087, EC 5.1.3.9). Catalysed by N-acylglucosamine-6-phosphate 2-epimerase: CJ190_006205.
- N-Acetyl-D-glucosamine 6-phosphate => D-Glucosamine 6-phosphate. N-Acetyl-D-glucosamine 6-phosphate + H2O <=> D-Glucosamine 6-phosphate + Acetate (R02059, EC 3.5.1.25). Catalysed by N-acetylglucosamine-6-phosphate deacetylase: nagA (CJ190_006195).
- N-Acetyl-D-glucosamine => N-Acetyl-D-glucosamine 6-phosphate. Protein N(pi)-phospho-L-histidine + N-Acetyl-D-glucosamine <=> Protein histidine + N-Acetyl-D-glucosamine 6-phosphate (R05199, EC 2.7.1.193). Catalysed by sugar PTS system EIIA component: CJ190_007915; N-acetylglucosamine PTS system EIICBA or EIICB component: nagE (CJ190_005870).
- N-Acetylmuramate => N-Acetylmuramic acid 6-phosphate. N-Acetylmuramate + Protein N(pi)-phospho-L-histidine <=> N-Acetylmuramic acid 6-phosphate + Protein histidine (R08559, EC 2.7.1.192). Catalysed by sugar PTS system EIIA component: CJ190_007915.
- alpha-D-Glucose 6-phosphate <=> beta-D-Fructose 6-phosphate (R02740, EC 5.3.1.9). Catalysed by glucose-6-phosphate isomerase: CJ190_003360.
- alpha-D-Glucose 6-phosphate <=> D-Fructose 6-phosphate (R13199, EC 5.3.1.9). Catalysed by glucose-6-phosphate isomerase: CJ190_003360.
- D-Glucose 1-phosphate <=> ADP-glucose. ATP + D-Glucose 1-phosphate <=> Diphosphate + ADP-glucose (R00948, EC 2.7.7.27). Catalysed by glucose-1-phosphate adenylyltransferase: CJ190_004085, glgD (CJ190_004090).
- UDP-glucose => UDP-6-sulfoquinovose. UDP-glucose + Sulfite <=> UDP-6-sulfoquinovose + H2O (R05775, EC 3.13.1.1). Catalysed by UDP-sulfoquinovose synthase: CJ190_000920.
- D-Mannose => D-Mannose 6-phosphate. Protein N(pi)-phospho-L-histidine + D-Mannose <=> Protein histidine + D-Mannose 6-phosphate (R02630, EC 2.7.1.191). Catalysed by mannose PTS system EIIA component: CJ190_009160; mannose PTS system EIIC component: CJ190_009150; mannose PTS system EIID component: CJ190_009145.
- D-Glucose => alpha-D-Glucose 6-phosphate. Protein N(pi)-phospho-L-histidine + D-Glucose <=> Protein histidine + alpha-D-Glucose 6-phosphate (R02738, EC 2.7.1.199). Catalysed by sugar PTS system EIIA component: CJ190_007915; glucose PTS system EIICB or EIICBA component: CJ190_006200; glucose PTS system EIICBA or EIICB component: CJ190_004675.

Other genes on the map:
- CJ190_005580: polysaccharide biosynthesis protein [K15894; EC 4.2.1.115]

Modules complete in this genome:
- UDP-Glc biosynthesis, Glc => UDP-Glc (M00549)
- UDP-GlcNAc biosynthesis, prokaryotes, Fru-6P => UDP-GlcNAc (M00909)
- UDP-MurNAc biosynthesis, Fru-6P => UDP-MurNAc (M00995)
